MapMan bin: Vesicle trafficking > post-Golgi trafficking > coat protein recruiting
Species: Populus trichocarpa
Database: MapMan bin assignment (PLAZA 5.0)
Identifier: 22.3.2
Parent bin: Vesicle trafficking > post-Golgi trafficking
Child terms with annotated genes: Vesicle trafficking > post-Golgi trafficking > coat protein recruiting > ARF-GTPase (19); Vesicle trafficking > post-Golgi trafficking > coat protein recruiting > ARF-GTPase guanyl-nucleotide exchange (8); Vesicle trafficking > post-Golgi trafficking > coat protein recruiting > ARF-GTPase activation (15)

Vesicle trafficking > post-Golgi trafficking > coat protein recruiting > ARF-GTPase (19):
- LOC112325621 (uncharacterized LOC112325621)
- LOC18098508 (ADP-ribosylation factor)
- LOC18100535 (ADP-ribosylation factor 1)
- LOC7454501 (uncharacterized LOC7454501)
- LOC7459901 (ADP-ribosylation factor 1)
- LOC7465227 (ADP-ribosylation factor)
- LOC7476225 (ADP-ribosylation factor 1)
- LOC7476402 (ADP-ribosylation factor 1)
- LOC7481423 (ADP-ribosylation factor)
- LOC7482092 (uncharacterized LOC7482092)
- LOC7485865 (ADP-ribosylation factor 1)
- LOC7488995 (ADP-ribosylation factor 1)
- LOC7492062 (ADP-ribosylation factor 2)
- LOC7494400 (uncharacterized LOC7494400)
- LOC7495198 (ADP-ribosylation factor)
- LOC7498230 (ADP-ribosylation factor 1)
- Potri.005G007400
- Potri.009G096900
- Potri.013G005600

Vesicle trafficking > post-Golgi trafficking > coat protein recruiting > ARF-GTPase guanyl-nucleotide exchange (8):
- LOC18098172 (brefeldin A-inhibited guanine nucleotide-exchange protein 1)
- LOC7494008 (brefeldin A-inhibited guanine nucleotide-exchange protein 2)
- LOC7458753 (ARF guanine-nucleotide exchange factor GNL2)
- LOC18107297 (ARF guanine-nucleotide exchange factor GNOM)
- LOC18107296 (ARF guanine-nucleotide exchange factor GNOM)
- LOC7464867 (brefeldin A-inhibited guanine nucleotide-exchange protein 2)
- LOC7492272 (brefeldin A-inhibited guanine nucleotide-exchange protein 5)
- LOC7463353 (brefeldin A-inhibited guanine nucleotide-exchange protein 1)

Vesicle trafficking > post-Golgi trafficking > coat protein recruiting > ARF-GTPase activation (15):
LOC18094163, LOC18095647, LOC18096976, LOC18097461, LOC18103294, LOC18106269, LOC7454035, LOC7454918, LOC7456644, LOC7462363, LOC7475515, LOC7485584, LOC7487566, LOC7491430, LOC7496532
